Mycolic acid biosynthesis - Aquimarina sp. BL5
KEGG pathway aqb00074
Organism: Aquimarina sp. BL5 (Prokaryotes > Bacteria > Bacteroidota > Aquimarina)
The steps and any description are KEGG's general ones. This genome's genes are matched to them by orthology.
Class: Metabolism > Lipid metabolism

## Reactions
  Malonyl-CoA + Acyl-carrier protein => Malonyl-[acyl-carrier protein]. Malonyl-CoA + Acyl-carrier protein <=> CoA + Malonyl-[acyl-carrier protein] (R01626, EC 2.3.1.39). Catalysed by [acyl-carrier-protein] S-malonyltransferase: fabD (D1818_10620).

## Other genes on the map
  D1818_00715: hypothetical protein [K02078]
  D1818_02035: acyl carrier protein [K02078]
  D1818_02855: acyl carrier protein [K02078]
  D1818_14915: acyl carrier protein [K02078]
  D1818_24755: acyl carrier protein [K02078]
  D1818_24815: acyl carrier protein [K02078]
  D1818_13150: acyl-ACP desaturase [K03921; EC 1.14.19.2, 1.14.19.11, 1.14.19.26]
